A KEGG organism pathway
Organism: Providencia lanzhouensis (Prokaryotes > Bacteria > Enterobacteria > Providencia)
Genes are placed on KEGG's reference pathway by orthology. The organism may not use every step.

[Reaction sequence 1]
Step 1: L-Aspartate => 4-Phospho-L-aspartate. ATP + L-Aspartate <=> ADP + 4-Phospho-L-aspartate (R00480, EC 2.7.2.4). Catalysed by aspartate kinase: lysC (ACIH2S_02040); bifunctional aspartokinase / homoserine dehydrogenase 1: thrA (ACIH2S_03560); bifunctional aspartokinase / homoserine dehydrogenase 2: ACIH2S_18855.
Step 2: 4-Phospho-L-aspartate => L-Aspartate 4-semialdehyde. L-Aspartate 4-semialdehyde + Orthophosphate + NADP+ <=> 4-Phospho-L-aspartate + NADPH + H+ (R02291, EC 1.2.1.11). Catalysed by aspartate-semialdehyde dehydrogenase: asd (ACIH2S_00030).
Step 3: L-Aspartate 4-semialdehyde <=> L-Homoserine. L-Homoserine + NAD+ <=> L-Aspartate 4-semialdehyde + NADH + H+ (R01773, EC 1.1.1.3). Catalysed by bifunctional aspartokinase / homoserine dehydrogenase 1: thrA; bifunctional aspartokinase / homoserine dehydrogenase 2: ACIH2S_18855. Alternatively: L-Homoserine + NADP+ <=> L-Aspartate 4-semialdehyde + NADPH + H+ (R01775, EC 1.1.1.3). Catalysed by bifunctional aspartokinase / homoserine dehydrogenase 1: thrA; bifunctional aspartokinase / homoserine dehydrogenase 2: ACIH2S_18855.
Step 4: L-Homoserine => O-Phospho-L-homoserine. ATP + L-Homoserine <=> ADP + O-Phospho-L-homoserine (R01771, EC 2.7.1.39). Catalysed by homoserine kinase: thrB (ACIH2S_03565).
Step 5: O-Phospho-L-homoserine => L-Threonine. O-Phospho-L-homoserine + H2O <=> L-Threonine + Orthophosphate (R01466, EC 4.2.3.1). Catalysed by threonine synthase: thrC (ACIH2S_03570).

[Reaction sequence 2]
Step 1: 3-Phospho-D-glycerate <=> 3-Phosphonooxypyruvate. 3-Phospho-D-glycerate + NAD+ <=> 3-Phosphonooxypyruvate + NADH + H+ (R01513, EC 1.1.1.95). Catalysed by D-3-phosphoglycerate dehydrogenase / 2-oxoglutarate reductase: serA (ACIH2S_13905).
Step 2: 3-Phosphonooxypyruvate <=> O-Phospho-L-serine. O-Phospho-L-serine + 2-Oxoglutarate <=> 3-Phosphonooxypyruvate + L-Glutamate (R04173, EC 2.6.1.52). Catalysed by phosphoserine aminotransferase: serC (ACIH2S_06435).
Step 3: O-Phospho-L-serine => L-Serine. O-Phospho-L-serine + H2O <=> L-Serine + Orthophosphate (R00582, EC 3.1.3.3). Catalysed by phosphoserine phosphatase: serB (ACIH2S_03480).

[Reaction sequence 3]
Step 1: Choline => Betaine aldehyde. Choline + Acceptor <=> Betaine aldehyde + Reduced acceptor (R01025, EC 1.1.99.1). Catalysed by choline dehydrogenase: betA (ACIH2S_07615).
Step 2: Betaine aldehyde => Betaine. Betaine aldehyde + NAD+ + H2O <=> Betaine + NADH + 2 H+ (R02565, EC 1.2.1.8). Catalysed by betaine-aldehyde dehydrogenase: betB (ACIH2S_07610). Alternatively: Betaine aldehyde + NADP+ + H2O <=> Betaine + NADPH + 2 H+ (R02566, EC 1.2.1.8). Catalysed by betaine-aldehyde dehydrogenase: betB.

[Reaction sequence 4]
Step 1: Glycine + Lipoylprotein <=> [Protein]-S8-aminomethyldihydrolipoyllysine + CO2 (R03425, EC 1.4.4.2). Catalysed by glycine cleavage system P protein (glycine dehydrogenase): gcvP (ACIH2S_13855).
Step 2: [Protein]-S8-aminomethyldihydrolipoyllysine + Tetrahydrofolate <=> Dihydrolipoylprotein + 5,10-Methylenetetrahydrofolate + Ammonia (R04125, EC 2.1.2.10). Catalysed by glycine cleavage system T protein (aminomethyltransferase): gcvT (ACIH2S_13865).
Step 3: Dihydrolipoylprotein => Lipoylprotein. Dihydrolipoylprotein + NAD+ <=> Lipoylprotein + NADH + H+ (R03815, EC 1.8.1.4). Catalysed by dihydrolipoyl dehydrogenase: lpdA (ACIH2S_13965).
Step 4: From the substrate of step 2: Glycine + Tetrahydrofolate => Ammonia + 5,10-Methylenetetrahydrofolate. Glycine + Tetrahydrofolate + NAD+ <=> 5,10-Methylenetetrahydrofolate + Ammonia + CO2 + NADH + H+ (R01221, EC 1.4.1.27). Catalysed by glycine cleavage system P protein (glycine dehydrogenase): gcvP; dihydrolipoyl dehydrogenase: lpdA; glycine cleavage system T protein (aminomethyltransferase): gcvT; glycine cleavage system H protein: gcvH (ACIH2S_13860).

[Further reactions]
* Glycine <=> L-Serine. 5,10-Methylenetetrahydrofolate + Glycine + H2O <=> Tetrahydrofolate + L-Serine (R00945, EC 2.1.2.1). Catalysed by glycine hydroxymethyltransferase: glyA (ACIH2S_12790).
* L-Serine => Pyruvate. L-Serine <=> Pyruvate + Ammonia (R00220, EC 4.3.1.17, 4.3.1.19). Catalysed by L-serine dehydratase: ACIH2S_05890, ACIH2S_10480; threonine dehydratase: ilvA (ACIH2S_18410).
* L-Threonine <=> Glycine. L-Threonine <=> Glycine + Acetaldehyde (R00751, EC 4.1.2.48). Catalysed by threonine aldolase: ACIH2S_09535, ACIH2S_16390.
* Glycine <=> L-2-Amino-3-oxobutanoic acid. Acetyl-CoA + Glycine <=> CoA + L-2-Amino-3-oxobutanoic acid (R00371, EC 2.3.1.29). Catalysed by glycine C-acetyltransferase: ACIH2S_19125.
* Glycine <=> L-Allothreonine. L-Allothreonine <=> Glycine + Acetaldehyde (R06171, EC 4.1.2.48). Catalysed by threonine aldolase: ACIH2S_09535, ACIH2S_16390.
* L-Allothreonine => L-2-Amino-3-oxobutanoic acid. L-Allothreonine + NADP+ <=> L-2-Amino-3-oxobutanoic acid + NADPH + H+ (R10851, EC 1.1.1.381). Catalysed by 3-hydroxy acid dehydrogenase / malonic semialdehyde reductase: ydfG (ACIH2S_09670).
* L-Threonine => 2-Oxobutanoate. L-Threonine <=> 2-Oxobutanoate + Ammonia (R00996, EC 4.3.1.19). Catalysed by threonine dehydratase: ilvA.
* L-Threonine => L-2-Amino-3-oxobutanoic acid. L-Threonine + NAD+ <=> L-2-Amino-3-oxobutanoic acid + NADH + H+ (R01465, EC 1.1.1.103). Catalysed by threonine 3-dehydrogenase: tdh (ACIH2S_19120).
* L-Serine <=> D-Serine (R00589, EC 5.1.1.10). Catalysed by amino-acid racemase: ACIH2S_08520; amino-acid racemase: alr (ACIH2S_10530).
* L-Serine => Phosphatidylserine. CDP-diacylglycerol + L-Serine <=> CMP + Phosphatidylserine (R01800, EC 2.7.8.8). Catalysed by CDP-diacylglycerol---serine O-phosphatidyltransferase: pssA (ACIH2S_04920).
* L-Serine => L-Tryptophan. L-Serine + Indoleglycerol phosphate <=> L-Tryptophan + D-Glyceraldehyde 3-phosphate + H2O (R02722, EC 4.2.1.20). Catalysed by tryptophan synthase alpha chain: trpA (ACIH2S_09915); tryptophan synthase beta chain: trpB (ACIH2S_09910).
* D-Glycerate <=> Hydroxypyruvate. D-Glycerate + NAD+ <=> Hydroxypyruvate + NADH + H+ (R01388, EC 1.1.1.81). Catalysed by glyoxylate/hydroxypyruvate reductase: ghrA (ACIH2S_08795).
* D-Glycerate <=> Hydroxypyruvate. D-Glycerate + NADP+ <=> Hydroxypyruvate + NADPH + H+ (R01392, EC 1.1.1.79, 1.1.1.81). Catalysed by glyoxylate/hydroxypyruvate reductase: ghrA.
* D-Glycerate => 2-Phospho-D-glycerate. D-Glycerate + ATP <=> 2-Phospho-D-glycerate + ADP (R08572, EC 2.7.1.165). Catalysed by glycerate 2-kinase: ACIH2S_16840.
* 2-Phospho-D-glycerate <=> 3-Phospho-D-glycerate (R01518, EC 5.4.2.11). Catalysed by 2,3-bisphosphoglycerate-dependent phosphoglycerate mutase: gpmA (ACIH2S_05450); 2,3-bisphosphoglycerate-dependent phosphoglycerate mutase: gpmB (ACIH2S_03525).

The pathway described above: Glycine, serine and threonine metabolism - Providencia lanzhouensis
KEGG pathway plaz00260
Class: Metabolism > Amino acid metabolism

[Modules complete in this genome]
* Serine biosynthesis, glycerate-3P => serine (M00020)
* Threonine biosynthesis, aspartate => homoserine => threonine (M00018)
* Betaine biosynthesis, choline => betaine (M00555)
* Glycine cleavage system (M00621)
